Organism: Medicago truncatula
Source: MapMan bin assignment (PLAZA 5.0)

Phosphatidylinositol kinase component (1):
Medtr5g005380

Regulatory component RAPTOR (1):
Medtr7g072330

Regulatory component LST8 (1):
Medtr2g016690

MapMan bin: Multi-process regulation > TOR (Target Of Rapamycin) signalling > TORC complex
Identifier: 27.10.1
Parent bin: Multi-process regulation > TOR (Target Of Rapamycin) signalling
Child terms with annotated genes: Multi-process regulation > TOR (Target Of Rapamycin) signalling > TORC complex > phosphatidylinositol kinase component TOR (1); Multi-process regulation > TOR (Target Of Rapamycin) signalling > TORC complex > regulatory component RAPTOR (1); Multi-process regulation > TOR (Target Of Rapamycin) signalling > TORC complex > regulatory component LST8 (1)
